Target: Incenp
Organism: Rattus norvegicus (translated from human by orthology)
Identifier: A0A8I5ZZ56

Regulation collected from pathway and interaction resources:
1. Aurkb (Aurora kinase B) activates Incenp [BioGRID, DIP, HINT, HPRD, HPRD-phos, IntAct, Lit-BM-17, PhosphoNetworks, PhosphoPoint, PhosphoSite, REACH, RLIMS-P, SIGNOR, SPIKE, Sparser, Wang, dbPTM, iPTMnet, phosphoELM; PMID 12925766, 19357306, 20739936, 11050385, 16239925, 16571674, 17956729, 20562864, 21346195, 21554500, 22920039, 27332895, 29568061, 32707033, 33961781, 35271311, 16565220, 18669648, 18691976, 20068231, 21051298, 15249581, 15316025, 18477699, 18773538, 19951914, 19995937, 20430883, 18767990, 19303298, 20619651, 22024163, 22814604, 25892238, 27512725, 32028528, 32356865, 33067654, 26460953, 15630414, 19369195]
2. Cdk1 (Cyclin-dependent kinase 1) activates Incenp [PhosphoSite, REACH, RLIMS-P, SIGNOR, Sparser, iPTMnet, phosphoELM; PMID 16378098, 19303298, 20427271, 20633640, 21149564, 24656812, 25798441, 26460953, 26528436, 28314740, 29971233, 30684807, 32245944, 32356865]
3. A0A8I5ZXM5 activates Incenp [DIP, HINT, SIGNOR; PMID 19357306, 11050385, 18773538, 16824953]
4. Aurkc acts on Incenp [HINT, HPRD, IntAct, PhosphoPoint, PhosphoSite, Wang; PMID 27332895, 32707033, 33961781, 15316025]
5. A0A0G2K8L3 activates Incenp [PhosphoSite, SIGNOR, Sparser; PMID 33355621]
6. Cdc14a acts on Incenp [DEPOD; PMID 15263015]
7. Lats1 acts on Incenp [PhosphoSite, RLIMS-P, iPTMnet; PMID 27512725]
8. Lats2 acts on Incenp [PhosphoSite, RLIMS-P, iPTMnet; PMID 27512725]
9. Signalling regulators without a cited paper, each activates Incenp: A6IMG4, A6KDA2, Cenpa, Ctnnb1, Kif20a, Pebp1, Tcf7l2 [Wang]
10. Binding partners, no direction known: A0A8I6G659 [HPRD, Lit-BM-17, SPIKE; PMID 12660166]; A6KCZ8 [HINT, HPRD, IntAct, Lit-BM-17, SPIKE; PMID 20562864, 21346195, 9864353, 17145710]; Cdca8 [HINT, HPRD, IntAct, Lit-BM-17, Wang; PMID 15249581, 16571674, 17956729, 20739936, 32356865, 16239925, 17099693, 18946085, 19951914]; H2az1 [HPRD, Lit-BM-17, SPIKE; PMID 12660166]; H2az1-ps1 [HPRD, Lit-BM-17, SPIKE; PMID 12660166]; H2az2l3 [HPRD, Lit-BM-17, SPIKE; PMID 12660166]